L-lysine degradation via saccharopine pathway in Corynespora cassiicola Philippines

Class: Amino-acid degradation. Proteins placed by automatic annotation (unreviewed entries).

Other members. Genes: BS50DRAFT_577805 (A0A2T2NCZ6)
